Protein lipoylation via endogenous pathway in Pseudothauera rhizosphaerae

Class: Protein modification. Proteins placed by automatic annotation (unreviewed entries).

Sub-pathway: protein N(6)-(lipoyl)lysine from octanoyl-[acyl-carrier-protein]
Step 1 of 2: lipoyl(octanoyl) transferase (EC 2.3.1.181). Genes: lipB (E6O51_08110, A0A4S4AUI8)
  octanoyl-[ACP] + L-lysyl-[protein] = N(6)-octanoyl-L-lysyl-[protein] + holo-[ACP] + H(+) [RHEA:17665]
Step 2 of 2: lipoyl synthase (EC 2.8.1.8). Genes: lipA (E6O51_08115, A0A4S4AQR8)
  [[Fe-S] cluster scaffold protein carrying a second [4Fe-4S](2+) cluster] + N(6)-octanoyl-L-lysyl-[protein] + 2 oxidized [2Fe-2S]-[ferredoxin] + 2 S-adenosyl-L-methionine + 4 H(+) = [[Fe-S] cluster scaffold protein] + N(6)-[(R)-dihydrolipoyl]-L-lysyl-[protein] + 4 Fe(3+) + 2 hydrogen sulfide + 2 5'-deoxyadenosine + 2 L-methionine + 2 reduced [2Fe-2S]-[ferredoxin] [RHEA:16585]
